Transport, extracellular in Caballeronia telluris
Subsystem of EMBL GEMs Caballeronia telluris, a genome-scale metabolic model of Caballeronia telluris. It holds 30 reactions and 20 genes.
The model file names no subsystems; reactions are grouped by the subsystem or pathway that their identifiers have in BiGG, VMH, KEGG or MetaCyc, so a group may be only a fragment of its pathway.

- 4-Aminobutanoate [extracellular space] + H+ [extracellular space] ⇌ 4-Aminobutanoate [cytosol] + H+ [cytosol]. 4 aminobutyrate reversible transport in via proton symport, encoded by WP_087633845.1.
- Acetoacetate [extracellular space] + H+ [extracellular space] ⇌ Acetoacetate [cytosol] + H+ [cytosol]. Acetoacetate transport via proton symport, encoded by WP_087629779.1.
- Acetaldehyde [extracellular space] ⇌ Acetaldehyde [cytosol]. Acetaldehyde reversible transport, spontaneous (no gene).
- 2-Oxoglutarate [extracellular space] + H+ [extracellular space] ⇌ 2-Oxoglutarate [cytosol] + H+ [cytosol]. 2 oxoglutarate reversible transport via symport, encoded by WP_087632469.1.
- L-Arginine [extracellular space] + H+ [extracellular space] → L-Arginine [cytosol] + H+ [cytosol]. L arganine reversible transport via proton symport, encoded by WP_087631877.1.
- L-Aspartate [extracellular space] + 2 H+ [extracellular space] → L-Aspartate [cytosol] + 2 H+ [cytosol]. Aspartate transport via proton symport (2 H), encoded by WP_087629247.1.
- Butyrate (n-C4:0) [extracellular space] + H+ [extracellular space] ⇌ Butyrate (n-C4:0) [cytosol] + H+ [cytosol]. Butyrate transport via proton symport, reversible, encoded by WP_087629779.1.
- 1,5-Diaminopentane [cytosol] + H+ [extracellular space] + L-Lysine [extracellular space] → H+ [cytosol] + L-Lysine [cytosol] + 1,5-Diaminopentane [extracellular space]. Lysine/Cadaverine antiporter, no gene assigned.
- CO2 [extracellular space] ⇌ CO2 [cytosol]. CO2 transporter via diffusion, spontaneous (no gene).
- Deoxyadenosine [extracellular space] + H+ [extracellular space] → Deoxyadenosine [cytosol] + H+ [cytosol]. Deoxyadenosine transport in via proton symport, encoded by WP_087630944.1.
- H+ [extracellular space] + D-Lactate [extracellular space] ⇌ H+ [cytosol] + D-Lactate [cytosol]. D lactate transport via proton symport, encoded by WP_087628919.1.
- Fumarate [extracellular space] + 2 H+ [extracellular space] → Fumarate [cytosol] + 2 H+ [cytosol]. Fumarate transport via proton symport (2 H), encoded by WP_087629247.1.
- Glycolate [extracellular space] + H+ [extracellular space] ⇌ Glycolate [cytosol] + H+ [cytosol]. Glycolate transport via proton symport, reversible, encoded by WP_087628919.1.
- Guanosine [extracellular space] + H+ [extracellular space] → Guanosine [cytosol] + H+ [cytosol]. Guanosine transport in via proton symport, encoded by WP_087630944.1.
- H2O [extracellular space] ⇌ H2O [cytosol]. H2O transport via diffusion, encoded by WP_087629196.1 (can also be spontaneous).
- Hydrogen sulfide [extracellular space] ⇌ Hydrogen sulfide [cytosol]. H2St, spontaneous (no gene).
- H+ [extracellular space] + Potassium [extracellular space] → H+ [cytosol] + Potassium [cytosol]. Potassium reversible transport  via proton symport, encoded by WP_087632630.1 or WP_087634041.1.
- H+ [extracellular space] + L-Lactate [extracellular space] ⇌ H+ [cytosol] + L-Lactate [cytosol]. L lactate reversible transport via proton symport, encoded by WP_087628919.1 or WP_087632190.1.
- 2 H+ [extracellular space] + L-Malate [extracellular space] → 2 H+ [cytosol] + L-Malate [cytosol]. Malate transport via proton symport (2 H), encoded by WP_087629247.1.
- Sodium [cytosol] + H+ [extracellular space] → H+ [cytosol] + Sodium [extracellular space]. Sodium proton antiporter  HNA is 11, encoded by WP_087629152.1 or WP_087629879.1 or WP_087631078.1.
- Ammonium [extracellular space] ⇌ Ammonium [cytosol]. Ammonia reversible transport, spontaneous (no gene).
- Nitric oxide [extracellular space] ⇌ Nitric oxide [cytosol]. NO transport (diffusion), no gene assigned.
- O2 [extracellular space] ⇌ O2 [cytosol]. O2 transport  diffusion, spontaneous (no gene).
- H+ [extracellular space] + Phosphate [extracellular space] ⇌ H+ [cytosol] + Phosphate [cytosol]. Phosphate reversible transport via symport, encoded by WP_087630345.1 or WP_087632802.1.
- H+ [extracellular space] + L-Proline [extracellular space] ⇌ H+ [cytosol] + L-Proline [cytosol]. L proline reversible transport via proton symport, encoded by WP_087628902.1 or WP_087629108.1.
- H+ [extracellular space] + Pyruvate [extracellular space] ⇌ H+ [cytosol] + Pyruvate [cytosol]. Pyruvate transport in via proton symport, encoded by WP_087632190.1.
- Spermidine [cytosol] + H+ [extracellular space] → H+ [cytosol] + Spermidine [extracellular space]. Spermidine transport out via proton antiport, encoded by WP_087629325.1.
- 2 H+ [extracellular space] + Succinate [extracellular space] → 2 H+ [cytosol] + Succinate [cytosol]. Succinate transport via proton symport (2 H), encoded by WP_087629247.1.
- H+ [extracellular space] + Succinate [extracellular space] ⇌ H+ [cytosol] + Succinate [cytosol]. Succinate transport via proton symport, encoded by WP_087630284.1.
- H+ [extracellular space] + Xanthosine [extracellular space] ⇌ H+ [cytosol] + Xanthosine [cytosol]. Xanthosine transport in via proton symport, encoded by WP_087630944.1.

Genes: WP_087633845.1, WP_087629779.1, WP_087632469.1, WP_087631877.1, WP_087629247.1, WP_087630944.1, WP_087628919.1, WP_087629196.1, WP_087632630.1, WP_087634041.1, WP_087632190.1, WP_087629152.1, WP_087629879.1, WP_087631078.1, WP_087630345.1, WP_087632802.1, WP_087628902.1, WP_087629108.1, WP_087629325.1, WP_087630284.1